Organism: Punica granatum
Source: MapMan bin assignment (PLAZA 5.0)

Genes assigned to this bin (7):
PGR031G0342, PGR031G2021, PGR042G1901, PGR142G3025, PGR031G0860, PGR004G2895, PGR142G1016

MapMan bin: Coenzyme metabolism > S-adenosyl methionine (SAM) cycle > S-adenosyl methionine synthetase
Identifier: 7.3.1
Parent bin: Coenzyme metabolism > S-adenosyl methionine (SAM) cycle
